Organism: Caldicellulosiruptor changbaiensis. Proteins placed by automatic annotation (unreviewed entries).

Sub-pathway: chorismate from D-erythrose 4-phosphate and phosphoenolpyruvate
Step 3 of 7: 3-dehydroquinate dehydratase (EC 4.2.1.10). Genes: aroQ (ELD05_04935, A0A3T0D4U5)
  3-dehydroquinate = 3-dehydroshikimate + H2O [RHEA:21096]
Step 4 of 7: shikimate dehydrogenase (NADP(+)) (EC 1.1.1.25). Genes: aroE (ELD05_09570, A0A3T0D700)
  shikimate + NADP(+) = 3-dehydroshikimate + NADPH + H(+) [RHEA:17737]
Step 5 of 7: shikimate kinase (EC 2.7.1.71). Genes: aroK (ELD05_04925, A0A3T0D4R8)
  shikimate + ATP = 3-phosphoshikimate + ADP + H(+) [RHEA:13121]
Step 6 of 7: 3-phosphoshikimate 1-carboxyvinyltransferase (EC 2.5.1.19). Genes: aroA (ELD05_04155, A0A3T0D4E0)
  3-phosphoshikimate + phosphoenolpyruvate = 5-O-(1-carboxyvinyl)-3-phosphoshikimate + phosphate [RHEA:21256]
Step 7 of 7: chorismate synthase (EC 4.2.3.5). Genes: aroC (ELD05_07080, A0A3T0D5S8)
  5-O-(1-carboxyvinyl)-3-phosphoshikimate = chorismate + phosphate [RHEA:21020]

Pathway: chorismate biosynthesis (metabolic intermediate biosynthesis) in Caldicellulosiruptor changbaiensis.
